Gluconeogenesis in Maribacter vaceletii

Class: Carbohydrate biosynthesis. Proteins placed by automatic annotation (unreviewed entries).

Member: glucose-6-phosphate isomerase (EC 5.3.1.9). Genes: pgi (CLV91_1094, A0A495EDR4)
  alpha-D-glucose 6-phosphate = beta-D-fructose 6-phosphate [RHEA:11816]
Member: triose-phosphate isomerase (EC 5.3.1.1). Genes: tpiA (CLV91_2519, A0A495E622)
  D-glyceraldehyde 3-phosphate = dihydroxyacetone phosphate [RHEA:18585]
Member: phosphoenolpyruvate carboxykinase (ATP) (EC 4.1.1.49). Genes: pckA (CLV91_2810, A0A495DTT1), pckA (CLV91_1189, A0A495EGN4)
  oxaloacetate + ATP = phosphoenolpyruvate + ADP + CO2 [RHEA:18617]
Member: pyruvate carboxylase (EC 6.4.1.1). Genes: CLV91_3237 (A0A495DSM3)
  hydrogencarbonate + pyruvate + ATP = oxaloacetate + ADP + phosphate + H(+) [RHEA:20844]
